EMBL GEMs Snodgrassella alvi wkB2: Murein Biosynthesis
Organism: Snodgrassella alvi wkB2
12 reactions and 6 genes.
The model file names no subsystems; reactions are grouped by the subsystem or pathway that their identifiers have in BiGG, VMH, KEGG or MetaCyc, so a group may be only a fragment of its pathway.

1. Murein D,D-carboxypeptidase (murein5p3p) (periplasm) (MDDCP5pp), EC 3.4.16.4
   H2O + Two linked disacharide pentapeptide and tripeptide murein units (uncrosslinked, middle of chain) => D-Alanine + Two linked disacharide tetrapeptide and tripeptide murein units (uncrosslinked, middle of chain)  (periplasm)
   Genes: WP_025330424.1

2. Murein L,D-carboxypeptidase (murein4p3p) (periplasm) (MLDCP2Bpp), EC 3.4.17.13
   H2O + Two linked disacharide tetrapeptide and tripeptide murein units (uncrosslinked, middle of chain) => D-Alanine + Two linked disacharide tripeptide murein units (uncrosslinked, middle of chain)  (periplasm)

3. Murein polymerizing transglycosylase (MPTG)
   2 Undecaprenyl-diphospho-N-acetylmuramoyl-(N-acetylglucosamine)-L-ala-D-glu-meso-2,6-diaminopimeloyl-D-ala-D-ala [cytosol] => 2 H+ [cytosol] + 2 Undecaprenyl diphosphate [cytosol] + Two linked disacharide pentapeptide murein units (uncrosslinked, middle of chain) [periplasm]
   Genes: mtgA [WP_025330385_1] or SALWKB2_RS07410 [WP_025331035_1] or SALWKB2_RS08460 [WP_025331243_1] or (murJ [WP_025329720_1] and mtgA [WP_025330385_1]) or (murJ [WP_025329720_1] and SALWKB2_RS07410 [WP_025331035_1])

4. Murein crosslinking transpeptidase 1A:(A2pm->D-ala) (periplasm) (MCTP1App)
   Two linked disacharide pentapeptide murein units (uncrosslinked, middle of chain) => D-Alanine + Two disacharide linked murein units, pentapeptide crosslinked tetrapeptide (A2pm->D-ala) (middle of chain)  (periplasm)
   Genes: mtgA [WP_025330385_1] or mrdA [WP_025330702_1] or SALWKB2_RS07410 [WP_025331035_1] or SALWKB2_RS08460 [WP_025331243_1]

5. Murein D,D-carboxypeptidase (murein5px4p) (periplasm) (MDDCP1pp), EC 3.4.16.4
   H2O + Two disacharide linked murein units, pentapeptide crosslinked tetrapeptide (A2pm->D-ala) (middle of chain) => D-Alanine + Two disacharide linked murein units, tetrapeptide corsslinked tetrapeptide (A2pm->D-ala) (middle of chain)  (periplasm)
   Genes: WP_025330424.1

6. Murein crosslinking transpeptidase 1B:(A2pm->A2pm) (periplasm) (MCTP1Bpp)
   Two linked disacharide pentapeptide murein units (uncrosslinked, middle of chain) => D-Alanyl-D-alanine + Two disacharide linked murein units, pentapeptide corsslinked tripeptide (A2pm->A2pm) (middle of chain)  (periplasm)
   Genes: mtgA [WP_025330385_1] or SALWKB2_RS07410 [WP_025331035_1]

7. Murein D,D-carboxypeptidase (murein5p5p) (periplasm) (MDDCP3pp), EC 3.4.16.4
   H2O + Two linked disacharide pentapeptide murein units (uncrosslinked, middle of chain) => D-Alanine + Two linked disacharide pentapeptide and tetrapeptide murein units (uncrosslinked, middle of chain)  (periplasm)
   Genes: WP_025330424.1

8. Murein D,D-carboxypeptidase (murein5p4p) (periplasm) (MDDCP4pp), EC 3.4.16.4
   H2O + Two linked disacharide pentapeptide and tetrapeptide murein units (uncrosslinked, middle of chain) => D-Alanine + Two linked disacharide tetrapeptide murein units (uncrosslinked, middle of chain)  (periplasm)
   Genes: WP_025330424.1

9. Murein L,D-carboxypeptidase (murein4p4p) (periplasm) (MLDCP1Bpp), EC 3.4.17.13
   H2O + Two linked disacharide tetrapeptide murein units (uncrosslinked, middle of chain) => D-Alanine + Two linked disacharide tetrapeptide and tripeptide murein units (uncrosslinked, middle of chain)  (periplasm)

10. Murein polymerizing transglycosylase 2 (three linked units) (MPTG2)
   Undecaprenyl-diphospho-N-acetylmuramoyl-(N-acetylglucosamine)-L-ala-D-glu-meso-2,6-diaminopimeloyl-D-ala-D-ala [cytosol] + Two linked disacharide pentapeptide murein units (uncrosslinked, middle of chain) [periplasm] => H+ [cytosol] + Undecaprenyl diphosphate [cytosol] + Three linked disacharide pentapeptide murein units (uncrosslinked, middle of chain) [periplasm]
   Genes: mtgA [WP_025330385_1] or SALWKB2_RS07410 [WP_025331035_1] or (murJ [WP_025329720_1] and mtgA [WP_025330385_1]) or (murJ [WP_025329720_1] and SALWKB2_RS07410 [WP_025331035_1])

11. Murein crosslinking transpeptidase 1A:(A2pm->D-ala) (periplasm) (MCTP2App)
   Three linked disacharide pentapeptide murein units (uncrosslinked, middle of chain) => 2 D-Alanine + Three disacharide linked murein units (pentapeptide crosslinked tetrapeptide (A2pm->D-ala) tetrapeptide corsslinked tetrapeptide (A2pm->D-ala)) (middle of chain)  (periplasm)
   Genes: mtgA [WP_025330385_1] or mrdA [WP_025330702_1] or SALWKB2_RS07410 [WP_025331035_1] or SALWKB2_RS08460 [WP_025331243_1]

12. Murein D,D-carboxypeptidase (murein5px4px4p) (periplasm) (MDDCP2pp), EC 3.4.16.4
   H2O + Three disacharide linked murein units (pentapeptide crosslinked tetrapeptide (A2pm->D-ala) tetrapeptide corsslinked tetrapeptide (A2pm->D-ala)) (middle of chain) => D-Alanine + Three disacharide linked murein units (tetrapeptide crosslinked tetrapeptide (A2pm->D-ala) & tetrapeptide corsslinked tetrapeptide (A2pm->D-ala)) (middle of chain)  (periplasm)
   Genes: WP_025330424.1

Genes: mtgA, mrdA, SALWKB2_RS07410, SALWKB2_RS08460, WP_025330424.1, murJ